L-valine biosynthesis in Colletotrichum higginsianum IMI 349063

Class: Amino-acid biosynthesis. Proteins placed by automatic annotation (unreviewed entries).

Sub-pathway: L-valine from pyruvate
Step 1 of 4: acetolactate synthase (EC 2.2.1.6). Genes: CH63R_11471 (H1VAC7)
  2 pyruvate + H(+) = (2S)-2-acetolactate + CO2 [RHEA:25249]
Step 2 of 4: ketol-acid reductoisomerase (NADP(+)) (EC 1.1.1.86); ketol-acid reductoisomerase [NAD(P)(+)] (EC 1.1.1.383). Genes: CH63R_09270 (A0A1B7Y6W4)
  (2R)-2,3-dihydroxy-3-methylbutanoate + NADP(+) = (2S)-2-acetolactate + NADPH + H(+) [RHEA:22068]
  (2R,3R)-2,3-dihydroxy-3-methylpentanoate + NADP(+) = (S)-2-ethyl-2-hydroxy-3-oxobutanoate + NADPH + H(+) [RHEA:13493]
Step 3 of 4: dihydroxy-acid dehydratase (EC 4.2.1.9). Genes: CH63R_13103 (H1VEU7), CH63R_01836 (A0A1B7YM43)
  (2R,3R)-2,3-dihydroxy-3-methylpentanoate = (S)-3-methyl-2-oxopentanoate + H2O [RHEA:27694]
  (2R)-2,3-dihydroxy-3-methylbutanoate = 3-methyl-2-oxobutanoate + H2O [RHEA:24809]

Not placed at a step:
Other members. Genes: CH63R_10105 (H1W453)
